Molybdopterin biosynthesis in Bordetella genomosp. 11

Class: Cofactor biosynthesis. Proteins placed by automatic annotation (unreviewed entries).

Member: molybdopterin synthase (EC 2.8.1.12). Genes: CAL28_24435 (A0A261UN51)
  2 [molybdopterin-synthase sulfur-carrier protein]-C-terminal-Gly-aminoethanethioate + cyclic pyranopterin phosphate + H2O = molybdopterin + 2 [molybdopterin-synthase sulfur-carrier protein]-C-terminal Gly-Gly + 2 H(+) [RHEA:26333]
Member: molybdopterin adenylyltransferase (EC 2.7.7.75). Genes: CAL28_05230 (A0A261UZK2)
  molybdopterin + ATP + H(+) = adenylyl-molybdopterin + diphosphate [RHEA:31331]
Member: molybdopterin molybdotransferase (EC 2.10.1.1). Genes: CAL28_24445 (A0A261UL11)
  adenylyl-molybdopterin + molybdate = Mo-molybdopterin + AMP + H(+) [RHEA:35047]
Member: GTP 3',8-cyclase (EC 4.1.99.22). Genes: moaA (CAL28_24455, A0A261UPK7)
  GTP + AH2 + S-adenosyl-L-methionine = (8S)-3',8-cyclo-7,8-dihydroguanosine 5'-triphosphate + 5'-deoxyadenosine + L-methionine + A + H(+) [RHEA:49576]
Member: cyclic pyranopterin monophosphate synthase (EC 4.6.1.17). Genes: moaC (CAL28_24420, A0A261UM34)
  (8S)-3',8-cyclo-7,8-dihydroguanosine 5'-triphosphate = cyclic pyranopterin phosphate + diphosphate [RHEA:49580]
Other members. Genes: CAL28_24440 (A0A261UKD2), CAL28_24430 (A0A261ULU0)
